L-leucine biosynthesis in Robinsoniella peoriensis

Class: Amino-acid biosynthesis. Proteins placed by automatic annotation (unreviewed entries).

Sub-pathway: L-leucine from 3-methyl-2-oxobutanoate
Step 1 of 4: 2-isopropylmalate synthase (EC 2.3.3.13). Genes: leuA_2 (DSM106044_05148, A0A4U8Q8I5)
  3-methyl-2-oxobutanoate + acetyl-CoA + H2O = (2S)-2-isopropylmalate + CoA + H(+) [RHEA:21524]
Step 2 of 4: 3-isopropylmalate dehydratase (EC 4.2.1.33). Genes: dmdB (DSM106044_02406, A0A4U8Q726), dmdA_1 (DSM106044_02407, A0A4U8QG86)
  (2R,3S)-3-isopropylmalate = (2S)-2-isopropylmalate [RHEA:32287]
Step 3 of 4: 3-isopropylmalate dehydrogenase (EC 1.1.1.85). Genes: leuB (DSM106044_03857, A0A4U8Q4D7)
  (2R,3S)-3-isopropylmalate + NAD(+) = 4-methyl-2-oxopentanoate + CO2 + NADH [RHEA:32271]
Step 4 of 4: branched-chain-amino-acid transaminase (EC 2.6.1.42). Genes: ilvK (DSM106044_01370, A0A4U8Q9P5)
  L-leucine + 2-oxoglutarate = 4-methyl-2-oxopentanoate + L-glutamate [RHEA:18321]
  L-valine + 2-oxoglutarate = 3-methyl-2-oxobutanoate + L-glutamate [RHEA:24813]
  L-isoleucine + 2-oxoglutarate = (S)-3-methyl-2-oxopentanoate + L-glutamate [RHEA:24801]
